A KEGG organism pathway
Organism: Vollenhovia emeryi (Eukaryotes > Animals > Insects > Hymenoptera)
Derived from the reference map by orthology, which does not show that the pathway is active here.

## Interactions and regulation (reference wiring, genes placed by orthology)
Key: -> activation, -| inhibition, => induced expression, =| repressed expression, --- binding, -+- dissociation, ..> indirect effect, -/- lost interaction, ... state change.
fng -> N (inhibition)
N -> dx
N is linked to Su(H) via Notch intracellular domain
Su(H) --- Bx42
Su(H) => Hey
Delta -> N
Ser -> N (inhibition)
Tace -> N
numb -| N
the complex of aph-1 + Psn + pen-2 + Nct -> N
105568746 [EP300]/105563727 [PCAF] -> Su(H)
dsh -| N
105570294 [SPEN] -| Su(H)
the complex of HDAC1 + CtBP -| Su(H)
the complex of HDAC1 + gro -| Su(H)
the complex of HDAC1 + 105557988 [CIR] -| Su(H)

## Genes
dsh (105569076): segment polarity protein dishevelled [K02353]
N (105564691): Notch 1 [K02599]
CtBP (105566321): C-terminal-binding protein isoform X1 [K04496; EC 1.1.1.428]
gro (105570382): protein groucho isoform X1 [K04497]
105568746: E1A/CREB-binding protein [K04498; EC 2.3.1.48]
Psn (105559597): presenilin 1 [K04505; EC 3.4.23.-]
fng (105562750): fringe [K05948; EC 2.4.1.222]
Delta (105563731): delta [K06051]
Ser (105567700): jagged-1 [K06052]
Su(H) (105558613): recombining binding protein suppressor of hairless [K06053]
numb (105567268): protein numb isoform X1 [K06057]
dx (105570657): deltex [K06058; EC 2.3.2.27]
Tace (105561144): disintegrin and metalloproteinase domain-containing protein 17 [K06059; EC 3.4.24.86]
105563727: histone acetyltransferase KAT2A-like [K06062; EC 2.3.1.48]
Bx42 (105571062): SNW domain-containing protein 1 [K06063]
105557988: CBF1 interacting corepressor [K06066]
HDAC1 (105570081): histone deacetylase Rpd3-like [K06067; EC 3.5.1.98]
pen-2 (105563063): presenilin enhancer 2 [K06170]
Nct (105567327): nicastrin [K06171]
aph-1 (105560515): gamma-secretase subunit APH-1 [K06172]
Hey (105568578): hairy and enhancer of split related with YRPW motif [K09091]
105570294: Msx2-interacting protein [K25100]

The pathway described above: Notch signaling pathway - Vollenhovia emeryi
KEGG pathway vem04330
Class: Environmental Information Processing > Signal transduction
